Organism: Myxococcus llanfairpwllgwyngyllgogerychwyrndrobwllllantysiliogogogochensis. Proteins placed by automatic annotation (unreviewed entries).

Member: lipid IVA 3-deoxy-D-manno-octulosonic acid transferase (EC 2.4.99.12). Genes: FJV41_42995 (A0A540WL59)
  lipid IVA (E. coli) + CMP-3-deoxy-beta-D-manno-octulosonate = alpha-Kdo-(2->6)-lipid IVA (E. coli) + CMP + H(+) [RHEA:28066]

Pathway: LPS core biosynthesis (bacterial outer membrane biogenesis) in Myxococcus llanfairpwllgwyngyllgogerychwyrndrobwllllantysiliogogogochensis.
